FMN biosynthesis in Nitrospirillum iridis

Class: Cofactor biosynthesis. Proteins placed by automatic annotation (unreviewed entries).

Sub-pathway: FMN from riboflavin (ATP route)
Step 1 of 1: riboflavin kinase (EC 2.7.1.26); FAD synthase (EC 2.7.7.2). Genes: FHS74_005268 (A0A7X0B2Y0)
  riboflavin + ATP = FMN + ADP + H(+) [RHEA:14357]
  FMN + ATP + H(+) = FAD + diphosphate [RHEA:17237]
